Lagging strand synthesis

Organism: Humulus lupulus
Source: Plant Reactome R-HLH-9675885

Inferred computationally, by protein orthology, from the curated rice pathway; names of forms and residue numbers follow that pathway's proteins.

Part of: DNA strand Elongation

Steps in order:

Step 1: Formation of Okazaki fragments
Equation: Processive complex → Processive complex:Okazaki fragment
Compartment: nucleoplasm
Catalyst: DNA polymerase delta tetramer, DNA-directed DNA polymerase activity (EC 2.7.7.7)
Where:
  Processive complex = complex of DNA polymerase delta tetramer, RNA primer:DNA primer:origin duplex:PCNA homotrimer
  DNA polymerase delta tetramer = complex of Homologues of POLD1, Homologues of POLD2, Ghost homologue of POLD3, Ghost homologue of POLD4
  Homologues of POLD1 = any of HUMLU_hap_000006F_055.g1.t1, HUMLU_hap_001541F_002.g4.t2
  Homologues of POLD2 = any of HUMLU_hap_000879F_013.g7.t1, HUMLU_hap_000879F_010.g1.t1
  RNA primer:DNA primer:origin duplex:PCNA homotrimer = complex of RNA primer:origin duplex:DNA primer, PCNA homotrimer
  RNA primer:origin duplex:DNA primer = complex of DNA primer, RNA primer:origin duplex:DNA polymerase alpha:primase complex
  RNA primer:origin duplex:DNA polymerase alpha:primase complex = complex of RNA primer, origin of replication, DNA polymerase alpha:primase
  DNA polymerase alpha:primase = complex of Ghost homologue of POLA1, Ghost homologue of POLA2, Ghost homologue of POLA3, Ghost homologue of POLA4
  PCNA homotrimer = complex of 3 HUMLU_hap_004775F.g1.t2
  Processive complex:Okazaki fragment = complex of Processive complex, Okazaki fragment
Follows, from another pathway: Formation of Processive complex (in Leading strand synthesis)
Leads to: step 2

Step 2: Formation of Flap intermediate
Equation: Processive complex:Okazaki fragment → Processive complex:Okazaki fragment:Flap
Compartment: nucleoplasm
Where:
  Processive complex:Okazaki fragment:Flap = complex of Processive complex:Okazaki fragment, Flap
Leads to: step 3

Step 3: Binding of RPA to the Flap
Equation: RPA-C + Processive complex:Okazaki fragment:Flap → Processive complex:Okazaki fragment:Flap:RPA heterotrimer
Compartment: nucleoplasm
Where:
  RPA-C = complex of Ghost homologue of RPA3, Homologues of RPA1C, Ghost homologue of RPA2C
  Homologues of RPA1C = any of HUMLU_hap_005485F.g2.t1, HUMLU_hap_005485F.g3.t1
  Processive complex:Okazaki fragment:Flap:RPA heterotrimer = complex of Processive complex:Okazaki fragment:Flap, RPA-C

Members (7): HUMLU_hap_000006F_055.g1.t1, HUMLU_hap_000879F_010.g1.t1, HUMLU_hap_000879F_013.g7.t1, HUMLU_hap_001541F_002.g4.t2, HUMLU_hap_004775F.g1.t2, HUMLU_hap_005485F.g2.t1, HUMLU_hap_005485F.g3.t1